(R)-pantothenate biosynthesis in Gloeothece citriformis PCC 7424

Class: Cofactor biosynthesis. Proteins placed by automatic annotation (unreviewed entries).

Sub-pathway: (R)-pantoate from 3-methyl-2-oxobutanoate
Step 1 of 2: 3-methyl-2-oxobutanoate hydroxymethyltransferase (EC 2.1.2.11). Genes: panB (PCC7424_0966, B7KIL6)
  (6R)-5,10-methylene-5,6,7,8-tetrahydrofolate + 3-methyl-2-oxobutanoate + H2O = 2-dehydropantoate + (6S)-5,6,7,8-tetrahydrofolate [RHEA:11824]

Sub-pathway: (R)-pantothenate from (R)-pantoate and beta-alanine
Step 1 of 1: pantoate--beta-alanine ligase (AMP-forming) (EC 6.3.2.1); (d)CMP kinase (EC 2.7.4.25). Genes: panC/cmk (PCC7424_5340, B7KJL0)
  (R)-pantoate + beta-alanine + ATP = (R)-pantothenate + AMP + diphosphate + H(+) [RHEA:10912]
  dCMP + ATP = dCDP + ADP [RHEA:25094]
  CMP + ATP = CDP + ADP [RHEA:11600]
